# Lipoic acid metabolism - Caldicellulosiruptor owensensis
KEGG pathway cow00785
Organism: Caldicellulosiruptor owensensis (Prokaryotes > Bacteria > other Bacillota > Caldicellulosiruptor)
Genes are placed on KEGG's reference pathway by orthology. The organism may not use every step.
Class: Metabolism > Metabolism of cofactors and vitamins

Lipoic acid biosynthesis, plants and bacteria, octanoyl-ACP => dihydrolipoyl-E2/H (module M00881, complete in this genome):
1. Octanoyl-[acp] => [Lipoyl-carrier protein E2]-N6-octanoyl-L-lysine. Octanoyl-[acp] + Lipoyl-carrier protein E2 <=> [Lipoyl-carrier protein E2]-N6-octanoyl-L-lysine + Acyl-carrier protein (R12427, EC 2.3.1.181). Catalysed by lipoyl(octanoyl) transferase: Calow_0561.
2. [Lipoyl-carrier protein E2]-N6-octanoyl-L-lysine => Enzyme N6-(dihydrolipoyl)lysine. [Lipoyl-carrier protein E2]-N6-octanoyl-L-lysine + [Fe-S] cluster scaffold protein carrying a [4Fe-4S]2+ cluster + 2 S-Adenosyl-L-methionine + 2 Reduced [2Fe-2S] ferredoxin + 8 H+ <=> Enzyme N6-(dihydrolipoyl)lysine + [Fe-S] cluster scaffold protein + 2 Hydrogen sulfide + 4 Fe2+ + 2 L-Methionine + 2 5'-Deoxyadenosine + 2 Oxidized [2Fe-2S] ferredoxin (R12423, EC 2.8.1.8). Catalysed by lipoyl synthase: Calow_0562.
3. From the substrate of step 1: Octanoyl-[acp] => [Glycine cleavage system H]-N6-octanoyl-L-lysine. Octanoyl-[acp] + Glycine cleavage system H <=> [Glycine cleavage system H]-N6-octanoyl-L-lysine + Acyl-carrier protein (R12428, EC 2.3.1.181). Catalysed by lipoyl(octanoyl) transferase: Calow_0561.
4. [Glycine cleavage system H]-N6-octanoyl-L-lysine => Dihydrolipoylprotein. [Glycine cleavage system H]-N6-octanoyl-L-lysine + [Fe-S] cluster scaffold protein carrying a [4Fe-4S]2+ cluster + 2 S-Adenosyl-L-methionine + 2 Reduced [2Fe-2S] ferredoxin + 8 H+ <=> Dihydrolipoylprotein + [Fe-S] cluster scaffold protein + 2 Hydrogen sulfide + 4 Fe2+ + 2 L-Methionine + 2 5'-Deoxyadenosine + 2 Oxidized [2Fe-2S] ferredoxin (R12424, EC 2.8.1.8). Catalysed by lipoyl synthase: Calow_0562.

Further reactions:
[Dihydrolipoyllysine-residue acetyltransferase] S-acetyldihydrolipoyllysine => Acetyl-CoA + Enzyme N6-(dihydrolipoyl)lysine. Acetyl-CoA + Enzyme N6-(dihydrolipoyl)lysine <=> CoA + [Dihydrolipoyllysine-residue acetyltransferase] S-acetyldihydrolipoyllysine (R02569, EC 2.3.1.12). Catalysed by pyruvate dehydrogenase E2 component (dihydrolipoyllysine-residue acetyltransferase): Calow_0563.
Enzyme N6-(dihydrolipoyl)lysine <=> Enzyme N6-(lipoyl)lysine. Enzyme N6-(dihydrolipoyl)lysine + NAD+ <=> Enzyme N6-(lipoyl)lysine + NADH + H+ (R07618, EC 1.8.1.4). Catalysed by dihydrolipoyl dehydrogenase: Calow_0564.
Dihydrolipoylprotein <=> Lipoylprotein. Dihydrolipoylprotein + NAD+ <=> Lipoylprotein + NADH + H+ (R03815, EC 1.8.1.4). Catalysed by dihydrolipoyl dehydrogenase: Calow_0564.
Links Thiamin diphosphate + 3-Methyl-2-oxobutanoic acid and 2-Methyl-1-hydroxypropyl-ThPP. 3-Methyl-2-oxobutanoic acid + Thiamin diphosphate <=> 2-Methyl-1-hydroxypropyl-ThPP + CO2 (R07599, EC 1.2.4.4). Catalysed by 2-oxoisovalerate dehydrogenase E1 component: Calow_0565.
Links 2-Methyl-1-hydroxypropyl-ThPP + Enzyme N6-(lipoyl)lysine and Thiamin diphosphate + [Dihydrolipoyllysine-residue (2-methylpropanoyl)transferase] S-(2-methylpropanoyl)dihydrolipoyllysine. 2-Methyl-1-hydroxypropyl-ThPP + Enzyme N6-(lipoyl)lysine <=> [Dihydrolipoyllysine-residue (2-methylpropanoyl)transferase] S-(2-methylpropanoyl)dihydrolipoyllysine + Thiamin diphosphate (R07600, EC 1.2.4.4). Catalysed by 2-oxoisovalerate dehydrogenase E1 component: Calow_0565.
Links Thiamin diphosphate + 4-Methyl-2-oxopentanoate and 3-Methyl-1-hydroxybutyl-ThPP. 4-Methyl-2-oxopentanoate + Thiamin diphosphate <=> 3-Methyl-1-hydroxybutyl-ThPP + CO2 (R07601, EC 1.2.4.4). Catalysed by 2-oxoisovalerate dehydrogenase E1 component: Calow_0565.
Links 3-Methyl-1-hydroxybutyl-ThPP + Enzyme N6-(lipoyl)lysine and Thiamin diphosphate + [Dihydrolipoyllysine-residue (2-methylpropanoyl)transferase] S-(3-methylbutanoyl)dihydrolipoyllysine. 3-Methyl-1-hydroxybutyl-ThPP + Enzyme N6-(lipoyl)lysine <=> [Dihydrolipoyllysine-residue (2-methylpropanoyl)transferase] S-(3-methylbutanoyl)dihydrolipoyllysine + Thiamin diphosphate (R07602, EC 1.2.4.4). Catalysed by 2-oxoisovalerate dehydrogenase E1 component: Calow_0565.
Links Thiamin diphosphate + (S)-3-Methyl-2-oxopentanoic acid and 2-Methyl-1-hydroxybutyl-ThPP. (S)-3-Methyl-2-oxopentanoic acid + Thiamin diphosphate <=> 2-Methyl-1-hydroxybutyl-ThPP + CO2 (R07603, EC 1.2.4.4). Catalysed by 2-oxoisovalerate dehydrogenase E1 component: Calow_0565.
Links 2-Methyl-1-hydroxybutyl-ThPP + Enzyme N6-(lipoyl)lysine and Thiamin diphosphate + [Dihydrolipoyllysine-residue (2-methylpropanoyl)transferase] S-(2-methylbutanoyl)dihydrolipoyllysine. 2-Methyl-1-hydroxybutyl-ThPP + Enzyme N6-(lipoyl)lysine <=> [Dihydrolipoyllysine-residue (2-methylpropanoyl)transferase] S-(2-methylbutanoyl)dihydrolipoyllysine + Thiamin diphosphate (R07604, EC 1.2.4.4). Catalysed by 2-oxoisovalerate dehydrogenase E1 component: Calow_0565.

Modules complete in this genome:
Pyruvate oxidation, pyruvate => acetyl-CoA (M00307)
Lipoic acid biosynthesis, plants and bacteria, octanoyl-ACP => dihydrolipoyl-E2/H (M00881)
